Ether lipid biosynthesis in Anisakis simplex

Class: Glycerolipid metabolism. Proteins placed by automatic annotation (unreviewed entries).

Member: alkylglycerone-phosphate synthase (EC 2.5.1.26). Genes: ASIM_LOCUS3069 (A0A0M3J6N6)
  a long chain fatty alcohol + a 1-acylglycerone 3-phosphate = a 1-O-alkylglycerone 3-phosphate + a long-chain fatty acid + H(+) [RHEA:36171]
